Pentose phosphate pathway in Solirubrobacter soli DSM 22325
Subsystem of EMBL GEMs Solirubrobacter soli DSM 22325, a genome-scale metabolic model of Solirubrobacter soli DSM 22325. It holds 14 reactions and 15 genes.
The model file names no subsystems; reactions are grouped by the subsystem or pathway that their identifiers have in BiGG, VMH, KEGG or MetaCyc, so a group may be only a fragment of its pathway.

1. Sedoheptulose 1,7-bisphosphate D-glyceraldehyde-3-phosphate-lyase, EC 4.1.2.13
   Sedoheptulose 1,7-bisphosphate <-> Dihydroxyacetone phosphate + D-Erythrose 4-phosphate  (cytosol)
   Genes: WP_028064188.1

2. Transaldolase, EC 2.2.1.2
   Glyceraldehyde 3-phosphate + Sedoheptulose 7-phosphate <-> D-Erythrose 4-phosphate + D-Fructose 6-phosphate  (cytosol)
   Genes: WP_028065580.1

3. Transketolase, EC 2.2.1.1
   D-Erythrose 4-phosphate + D-Xylulose 5-phosphate <-> D-Fructose 6-phosphate + Glyceraldehyde 3-phosphate  (cytosol)
   Genes: WP_028065581.1 or WP_084284390.1

4. Transketolase, EC 2.2.1.1
   Alpha-D-Ribose 5-phosphate + D-Xylulose 5-phosphate <-> Glyceraldehyde 3-phosphate + Sedoheptulose 7-phosphate  (cytosol)
   Genes: WP_028065581.1 or WP_084284390.1

5. Glucose 6-phosphate dehydrogenase, EC 1.1.1.49
   D-Glucose 6-phosphate + NADP+ <-> 6-phospho-D-glucono-1,5-lactone + H+ + NADPH  (cytosol)
   Genes: WP_028062555.1 or WP_037501093.1

6. 6-phosphogluconolactonase, EC 3.1.1.31
   6-phospho-D-glucono-1,5-lactone + H2O -> 6-Phospho-D-gluconate + H+  (cytosol)
   Genes: WP_037494752.1

7. 6-phosphogluconate dehydratase, EC 4.2.1.12
   6-Phospho-D-gluconate -> 2-Dehydro-3-deoxy-D-gluconate 6-phosphate + H2O  (cytosol)
   Genes: WP_037498595.1

8. 2-dehydro-3-deoxy-phosphogluconate aldolase, EC 4.1.2.55
   2-Dehydro-3-deoxy-D-gluconate 6-phosphate -> Glyceraldehyde 3-phosphate + Pyruvate  (cytosol)
   Genes: WP_028065232.1

9. Phosphogluconate dehydrogenase, EC 1.1.1.44
   6-Phospho-D-gluconate + NADP+ -> CO2 + NADPH + D-Ribulose 5-phosphate  (cytosol)
   Genes: WP_028062556.1 or WP_028066105.1

10. Ribulose 5-phosphate 3-epimerase, EC 5.1.3.1
   D-Ribulose 5-phosphate <-> D-Xylulose 5-phosphate  (cytosol)
   Genes: WP_028067712.1

11. Ribose-5-phosphate isomerase, EC 5.3.1.6
   Alpha-D-Ribose 5-phosphate <-> D-Ribulose 5-phosphate  (cytosol)
   Genes: WP_028062553.1 or WP_028066899.1

12. Glucose 6 phosphate isomerase, EC 5.3.1.9
   D-Glucose 6-phosphate <-> Beta D glucose 6 phosphate  (cytosol)
   Genes: WP_053225861.1

13. Beta-D-Glucose-6-phosphate NADP+ 1-oxoreductase, EC 1.1.1.49
   NADP+ + Beta D glucose 6 phosphate -> 6-phospho-D-glucono-1,5-lactone + H+ + NADPH  (cytosol)
   Genes: WP_028062555.1

14. Sedoheptulose-bisphosphatase, EC 3.1.3.37
   H2O + Sedoheptulose 1,7-bisphosphate -> Phosphate + Sedoheptulose 7-phosphate  (cytosol)